One subsystem of EMBL GEMs Altererythrobacter marensis KCTC 22370, a genome-scale metabolic model of Altererythrobacter marensis KCTC 22370: 5 reactions and 1 gene.
The model file names no subsystems; reactions are grouped by the subsystem or pathway that their identifiers have in BiGG, VMH, KEGG or MetaCyc, so a group may be only a fragment of its pathway.

1. Benzoylsuccinyl-CoA thiolase
   CoA + 4 H+ + O-Succinylbenzoyl-CoA <-> Succinyl-CoA + Benzoyl-CoA  (cytosol)

2. Benzyl alcohol dehydrogenase, EC 1.1.1.90
   NAD+ + Benzyl alcohol <-> H+ + NADH + Benzaldehyde  (cytosol)

3. Benzaldehyde dehydrogenase, EC 1.2.1.29
   H2O + NAD+ + Benzaldehyde -> 2 H+ + NADH + Benzoate  (cytosol)
   Genes: WP_047806544.1

4. Benzoate CoA ligase, EC 6.2.1.25
   ATP + CoA + 4 H+ + Benzoate -> AMP + Diphosphate + Benzoyl-CoA  (cytosol)

5. VNDH 2, EC 1.2.1.64
   H2O + NAD+ + 4-Hydroxybenzaldehyde -> 4-Hydroxybenzoate + 2 H+ + NADH  (cytosol)
   Genes: WP_047806544.1

Subsystem: Aromatic Compound degradation